Pathway: D-Amino acid metabolism - Citrobacter freundii CFNIH1
KEGG pathway cfd00470
Organism: Citrobacter freundii CFNIH1 (Prokaryotes > Bacteria > Enterobacteria > Citrobacter)
Derived from the reference map by orthology, which does not show that the pathway is active here.
Class: Metabolism > Metabolism of other amino acids

Reactions:
- L-Arginine <=> D-Arginine (R00567, EC 5.1.1.10). Catalysed by amino-acid racemase: CFNIH1_01165.
- L-Alanine <=> D-Alanine (R00401, EC 5.1.1.1). Catalysed by alanine racemase: alr (CFNIH1_07930), CFNIH1_19730.
- D-Alanine => D-Alanyl-D-alanine. ATP + 2 D-Alanine <=> ADP + Orthophosphate + D-Alanyl-D-alanine (R01150, EC 6.3.2.4). Catalysed by D-alanine-D-alanine ligase: ddl (CFNIH1_10165), CFNIH1_11965.
- L-Aspartate <=> D-Aspartate (R00491, EC 5.1.1.13). Catalysed by aspartate racemase: CFNIH1_22115.
- L-Glutamine <=> D-Glutamine (R00579, EC 5.1.1.10). Catalysed by amino-acid racemase: CFNIH1_01165.
- D-Glutamine => D-Glutamate. D-Glutamine + H2O <=> D-Glutamate + Ammonia (R01579, EC 3.5.1.2). Catalysed by glutaminase: CFNIH1_13750, CFNIH1_17715.
- D-Glutamate => UDP-N-acetylmuramoyl-L-alanyl-D-glutamate. ATP + UDP-N-acetylmuramoyl-L-alanine + D-Glutamate <=> ADP + Orthophosphate + UDP-N-acetylmuramoyl-L-alanyl-D-glutamate (R02783, EC 6.3.2.9). Catalysed by UDP-N-acetylmuramoylalanine--D-glutamate ligase: murD (CFNIH1_10145).
- N-Acetyl-D-glutamate <=> N-Acetyl-L-glutamate (R13097, EC 5.1.1.25). Catalysed by L-Ala-D/L-Glu epimerase / N-acetyl-D-glutamate racemase: CFNIH1_18600.
- L-Glutamate <=> D-Glutamate (R00260, EC 5.1.1.3). Catalysed by glutamate racemase: CFNIH1_07430.
- L-Serine <=> D-Serine (R00589, EC 5.1.1.10). Catalysed by amino-acid racemase: CFNIH1_01165.
- D-Serine <=> Pyruvate. D-Serine <=> Pyruvate + Ammonia (R00221, EC 4.3.1.18). Catalysed by D-serine dehydratase: CFNIH1_06530.
- L-Ornithine <=> D-Ornithine (R00672, EC 5.1.1.10). Catalysed by amino-acid racemase: CFNIH1_01165.
- D-Phenylalanine => Phenylpyruvate. D-Phenylalanine + H2O + Quinone <=> Phenylpyruvate + Ammonia + Hydroquinone (R01374, EC 1.4.5.1). Catalysed by D-amino-acid dehydrogenase: CFNIH1_19735.
- L-Cysteine <=> D-Cysteine (R00903, EC 5.1.1.10). Catalysed by amino-acid racemase: CFNIH1_01165.
- D-Cysteine => Pyruvate. D-Cysteine + H2O <=> Hydrogen sulfide + Ammonia + Pyruvate (R01874, EC 4.4.1.15). Catalysed by D-cysteine desulfhydrase: CFNIH1_20820.
- LL-2,6-Diaminoheptanedioate <=> meso-2,6-Diaminoheptanedioate (R02735, EC 5.1.1.7). Catalysed by diaminopimelate epimerase: dapF (CFNIH1_03800).
- meso-2,6-Diaminoheptanedioate => L-Lysine. meso-2,6-Diaminoheptanedioate <=> L-Lysine + CO2 (R00451, EC 4.1.1.20). Catalysed by diaminopimelate decarboxylase: CFNIH1_01155.
- L-Lysine <=> D-Lysine (R00460, EC 5.1.1.10). Catalysed by amino-acid racemase: CFNIH1_01165.
